# L484_024469 targets

Organism: Morus notabilis
Source: PlantRegMap
Method: promoter scan with the factor's binding motif, no further support

Genes with the motif in their promoter (2048):
Chalcone, CTD, Deoxyribodipyrimidine, E3, Endoribonuclease, Flavin-containing, L484_000021, L484_000058, L484_000069, L484_000073, L484_000076, L484_000085, L484_000091, L484_000093, L484_000096, L484_000110, L484_000117, L484_000120, L484_000132, L484_000134, L484_000140, L484_000143, L484_000144, L484_000146, L484_000156,
L484_000168, L484_000178, L484_000181, L484_000199, L484_000210, L484_000213, L484_000231, L484_000233, L484_000246, L484_000250, L484_000251, L484_000259, L484_000298, L484_000301, L484_000304, L484_000308, L484_000311, L484_000326, L484_000347, L484_000349, L484_000360, L484_000362, L484_000377, L484_000401, L484_000405,
L484_000408, L484_000416, L484_000459, L484_000485, L484_000489, L484_000514, L484_000523, L484_000535, L484_000541, L484_000545, L484_000555, L484_000560, L484_000572, L484_000589, L484_000598, L484_000615, L484_000616, L484_000635, L484_000642, L484_000649, L484_000665, L484_000692, L484_000696, L484_000703, L484_000704,
L484_000705, L484_000736, L484_000737, L484_000738, L484_000744, L484_000749, L484_000754, L484_000770, L484_000787, L484_000825, L484_000831, L484_000842, L484_000844, L484_000845, L484_000846, L484_000864, L484_000876, L484_000888, L484_000893, L484_000918, L484_000923, L484_000930, L484_000937, L484_000957, L484_001013,
L484_001030, L484_001065, L484_001071, L484_001076, L484_001107, L484_001111, L484_001112, L484_001113, L484_001156, L484_001157, L484_001195, L484_001199, L484_001209, L484_001214, L484_001241, L484_001250, L484_001277, L484_001278, L484_001280, L484_001283, L484_001294, L484_001296, L484_001298, L484_001306, L484_001309,
L484_001380, L484_001389, L484_001397, L484_001421, L484_001436, L484_001444, L484_001453, L484_001454, L484_001459, L484_001466, L484_001467, L484_001468, L484_001479, L484_001487, L484_001524, L484_001569, L484_001587, L484_001588, L484_001590, L484_001593, L484_001646, L484_001669, L484_001702, L484_001742, L484_001744,
L484_001811, L484_001812, L484_001820, L484_001859, L484_001868, L484_001895, L484_001907, L484_001943, L484_001979, L484_001980, L484_001983, L484_001994, L484_001995, L484_002004, L484_002006, L484_002022, L484_002043, L484_002047, L484_002050, L484_002057, L484_002079, L484_002089, L484_002093, L484_002108, L484_002145,
L484_002187, L484_002188, L484_002210, L484_002217, L484_002227, L484_002241, L484_002258, L484_002298, L484_002299, L484_002312, L484_002338, L484_002346, L484_002348, L484_002363, L484_002367, L484_002370, L484_002371, L484_002373, L484_002376, L484_002377, L484_002382, L484_002386, L484_002407, L484_002408, L484_002494,
L484_002507, L484_002531, L484_002558, L484_002559, L484_002581, L484_002589, L484_002593, L484_002651, L484_002652, L484_002659, L484_002670, L484_002676, L484_002683, L484_002694, L484_002713, L484_002725, L484_002726, L484_002762, L484_002767, L484_002771, L484_002779, L484_002783, L484_002815, L484_002823, L484_002824,
L484_002835, L484_002836, L484_002838, L484_002839, L484_002865, L484_002878, L484_002897, L484_002941, L484_002977, L484_002979, L484_002984, L484_002987, L484_002993, L484_003014, L484_003015, L484_003016, L484_003028, L484_003031, L484_003035, L484_003054, L484_003067, L484_003073, L484_003083, L484_003085, L484_003087,
L484_003089, L484_003104, L484_003108, L484_003167, L484_003175, L484_003179, L484_003180, L484_003181, L484_003194, L484_003216, L484_003235, L484_003270, L484_003299, L484_003305, L484_003354, L484_003363, L484_003380, L484_003396, L484_003415, L484_003421, L484_003428, L484_003429, L484_003437, L484_003439, L484_003446,
L484_003451, L484_003452, L484_003465, L484_003481, L484_003483, L484_003484, L484_003487, L484_003494, L484_003498, L484_003520, L484_003539, L484_003540, L484_003550, L484_003589, L484_003603, L484_003618, L484_003625, L484_003626, L484_003629, L484_003648, L484_003675, L484_003699, L484_003741, L484_003753, L484_003785,
L484_003787, L484_003821, L484_003827, L484_003828, L484_003834, L484_003835, L484_003843, L484_003848, L484_003858, L484_003867, L484_003868, L484_003877, L484_003930, L484_003931, L484_003935, L484_003937, L484_003943, L484_003990, L484_003994, L484_003998, L484_004001, L484_004011, L484_004013, L484_004036, L484_004060,
L484_004082, L484_004085, L484_004086, L484_004096, L484_004100, L484_004103, L484_004125, L484_004151, L484_004172, L484_004175, L484_004185, L484_004197, L484_004201, L484_004205, L484_004215, L484_004218, L484_004219, L484_004221, L484_004247, L484_004256, L484_004280, L484_004315, L484_004323, L484_004344, L484_004351,
L484_004355, L484_004368, L484_004384, L484_004411, L484_004421, L484_004422, L484_004445, L484_004462, L484_004527, L484_004544, L484_004546, L484_004596, L484_004608, L484_004610, L484_004644, L484_004712, L484_004719, L484_004737, L484_004747, L484_004748, L484_004755, L484_004771, L484_004800, L484_004816, L484_004831,
L484_004869, L484_004881, L484_004885, L484_004891, L484_004901, L484_004903, L484_004906, L484_004910, L484_004911, L484_004927, L484_004934, L484_004941, L484_004956, L484_004976, L484_004993, L484_005047, L484_005051, L484_005067, L484_005078, L484_005097, L484_005105, L484_005115, L484_005121, L484_005123, L484_005128,
L484_005133, L484_005134, L484_005136, L484_005137, L484_005177, L484_005178, L484_005181, L484_005205, L484_005207, L484_005211, L484_005215, L484_005217, L484_005218, L484_005224, L484_005225, L484_005245, L484_005250, L484_005252, L484_005255, L484_005256, L484_005277, L484_005283, L484_005292, L484_005300, L484_005339,
L484_005353, L484_005385, L484_005389, L484_005404, L484_005410, L484_005437, L484_005442, L484_005443, L484_005455, L484_005478, L484_005513, L484_005515, L484_005519, L484_005528, L484_005531, L484_005546, L484_005552, L484_005558, L484_005563, L484_005572, L484_005577, L484_005593, L484_005602, L484_005603, L484_005686,
L484_005695, L484_005697, L484_005717, L484_005728, L484_005739, L484_005744, L484_005756, L484_005768, L484_005777, L484_005786, L484_005804, L484_005832, L484_005856, L484_005871, L484_005876, L484_005877, L484_005888, L484_005901, L484_005914, L484_005915, L484_005935, L484_005957, L484_005975, L484_005987, L484_006018,
L484_006044, L484_006052, L484_006054, L484_006069, L484_006080, L484_006081, L484_006096, L484_006097, L484_006146, L484_006170, L484_006180, L484_006198, L484_006234, L484_006244, L484_006274, L484_006278, L484_006281, L484_006300, L484_006318, L484_006341, L484_006356, L484_006372, L484_006373, L484_006375, L484_006404,
L484_006410, L484_006426, L484_006443, L484_006446, L484_006458, L484_006493, L484_006515, L484_006525, L484_006541, L484_006554, L484_006559, L484_006579, L484_006596, L484_006611, L484_006613, L484_006624, L484_006632, L484_006635, L484_006645, L484_006660, L484_006687, L484_006696, L484_006698, L484_006726, L484_006769,
L484_006796, L484_006799, L484_006821, L484_006850, L484_006861, L484_006868, L484_006883, L484_006885, L484_006888, L484_006913, L484_006924, L484_006930, L484_006931, L484_006949, L484_006956, L484_007017, L484_007029, L484_007054, L484_007056, L484_007057, L484_007073, L484_007085, L484_007089, L484_007118, L484_007121,
L484_007126, L484_007128, L484_007140, L484_007156, L484_007157, L484_007165, L484_007166, L484_007168, L484_007169, L484_007173, L484_007193, L484_007206, L484_007208, L484_007211, L484_007218, L484_007221, L484_007238, L484_007253, L484_007257, L484_007272, L484_007282, L484_007284, L484_007294, L484_007295, L484_007315,
L484_007341, L484_007368, L484_007383, L484_007394, L484_007407, L484_007412, L484_007416, L484_007490, L484_007494, L484_007495, L484_007502, L484_007523, L484_007529, L484_007564, L484_007566, L484_007567, L484_007571, L484_007601, L484_007614, L484_007663, L484_007664, L484_007669, L484_007670, L484_007689, L484_007694,
L484_007696, L484_007708, L484_007717, L484_007761, L484_007769, L484_007770, L484_007795, L484_007808, L484_007812, L484_007840, L484_007842, L484_007846, L484_007857, L484_007873, L484_007874, L484_007875, L484_007881, L484_007882, L484_007893, L484_007894, L484_007903, L484_007905, L484_007924, L484_007933, L484_007987,
L484_007997, L484_008016, L484_008038, L484_008039, L484_008040, L484_008056, L484_008069, L484_008098, L484_008106, L484_008127, L484_008143, L484_008165, L484_008170, L484_008179, L484_008191, L484_008213, L484_008224, L484_008233, L484_008240, L484_008259, L484_008262, L484_008264, L484_008272, L484_008306, L484_008308,
L484_008315, L484_008317, L484_008348, L484_008382, L484_008389, L484_008393, L484_008404, L484_008408, L484_008413, L484_008437, L484_008462, L484_008463, L484_008467, L484_008478, L484_008491, L484_008504, L484_008517, L484_008528, L484_008541, L484_008544, L484_008556, L484_008561, L484_008615, L484_008627, L484_008635,
L484_008654, L484_008657, L484_008668, L484_008719, L484_008720, L484_008729, L484_008753, L484_008758, L484_008766, L484_008784, L484_008786, L484_008806, L484_008809, L484_008817, L484_008839, L484_008841, L484_008891, L484_008896, L484_008906, L484_008908, L484_008947, L484_008961, L484_008999, L484_009006, L484_009010,
L484_009030, L484_009045, L484_009075, L484_009076, L484_009114, L484_009117, L484_009170, L484_009178, L484_009182, L484_009183, L484_009185, L484_009186, L484_009188, L484_009189, L484_009192, L484_009200, L484_009201, L484_009202, L484_009224, L484_009246, L484_009250, L484_009264, L484_009272, L484_009280, L484_009306,
L484_009313, L484_009335, L484_009337, L484_009350, L484_009358, L484_009379, L484_009389, L484_009393, L484_009395, L484_009402, L484_009444, L484_009456, L484_009462, L484_009469, L484_009502, L484_009503, L484_009509, L484_009516, L484_009524, L484_009549, L484_009576, L484_009635, L484_009658, L484_009700, L484_009707,
L484_009731, L484_009732, L484_009750, L484_009752, L484_009795, L484_009831, L484_009840, L484_009849, L484_009860, L484_009869, L484_009870, L484_009885, L484_009893, L484_009927, L484_009937, L484_009938, L484_009941, L484_009952, L484_009961, L484_009968, L484_009991, L484_009995, L484_009998, L484_010000, L484_010011,
L484_010032, L484_010038, L484_010074, L484_010077, L484_010092, L484_010096, L484_010118, L484_010134, L484_010154, L484_010197, L484_010223, L484_010249, L484_010253, L484_010296, L484_010313, L484_010320, L484_010383, L484_010389, L484_010417, L484_010437, L484_010440, L484_010466, L484_010482, L484_010483, L484_010534,
L484_010536, L484_010551, L484_010552, L484_010560, L484_010564, L484_010575, L484_010600, L484_010610, L484_010616, L484_010618, L484_010631, L484_010633, L484_010636, L484_010650, L484_010654, L484_010671, L484_010673, L484_010679, L484_010703, L484_010707, L484_010712, L484_010727, L484_010732, L484_010756, L484_010763,
L484_010770, L484_010773, L484_010796, L484_010800, L484_010804, L484_010891, L484_010913, L484_010916, L484_010923, L484_010963, L484_010968, L484_010974, L484_010978, L484_011012, L484_011032, L484_011035, L484_011083, L484_011095, L484_011105, L484_011136, L484_011159, L484_011163, L484_011166, L484_011167, L484_011172,
L484_011181, L484_011235, L484_011254, L484_011265, L484_011266, L484_011300, L484_011302, L484_011317, L484_011318, L484_011322, L484_011343, L484_011345, L484_011368, L484_011383, L484_011421, L484_011427, L484_011430, L484_011491, L484_011503, L484_011504, L484_011510, L484_011513, L484_011523, L484_011565, L484_011570,
L484_011606, L484_011614, L484_011623, L484_011640, L484_011667, L484_011687, L484_011695, L484_011701, L484_011702, L484_011714, L484_011722, L484_011723, L484_011731, L484_011748, L484_011769, L484_011788, L484_011806, L484_011807, L484_011811, L484_011828, L484_011876, L484_011883, L484_011884, L484_011915, L484_011917,
L484_011933, L484_011957, L484_011996, L484_011997, L484_012008, L484_012011, L484_012028, L484_012030, L484_012032, L484_012062, L484_012071, L484_012073, L484_012079, L484_012081, L484_012089, L484_012124, L484_012131, L484_012134, L484_012147, L484_012150, L484_012172, L484_012195, L484_012229, L484_012248, L484_012251,
L484_012270, L484_012282, L484_012325, L484_012326, L484_012327, L484_012333, L484_012346, L484_012359, L484_012365, L484_012379, L484_012382, L484_012411, L484_012419, L484_012423, L484_012429, L484_012437, L484_012442, L484_012450, L484_012460, L484_012461, L484_012463, L484_012502, L484_012529, L484_012550, L484_012590,
L484_012603, L484_012605, L484_012627, L484_012652, L484_012660, L484_012687, L484_012702, L484_012707, L484_012736, L484_012756, L484_012759, L484_012793, L484_012822, L484_012826, L484_012838, L484_012841, L484_012898, L484_012903, L484_012926, L484_012943, L484_012944, L484_012987, L484_013005, L484_013049, L484_013054,
L484_013071, L484_013087, L484_013102, L484_013114, L484_013132, L484_013137, L484_013155, L484_013210, L484_013211, L484_013218, L484_013229, L484_013232, L484_013241, L484_013262, L484_013276, L484_013287, L484_013312, L484_013332, L484_013391, L484_013397, L484_013398, L484_013421, L484_013431, L484_013467, L484_013481,
L484_013489, L484_013493, L484_013501, L484_013503, L484_013521, L484_013543, L484_013544, L484_013553, L484_013566, L484_013578, L484_013586, L484_013595, L484_013626, L484_013635, L484_013666, L484_013668, L484_013683, L484_013688, L484_013718, L484_013740, L484_013768, L484_013776, L484_013785, L484_013820, L484_013831,
L484_013841, L484_013843, L484_013868, L484_013873, L484_013879, L484_013888, L484_013889, L484_013892, L484_013894, L484_013900, L484_013902, L484_013904, L484_013915, L484_013924, L484_013934, L484_013976, L484_013980, L484_014014, L484_014015, L484_014030, L484_014053, L484_014058, L484_014061, L484_014064, L484_014076,
L484_014100, L484_014105, L484_014124, L484_014135, L484_014145, L484_014149, L484_014154, L484_014203, L484_014207, L484_014250, L484_014269, L484_014272, L484_014273, L484_014292, L484_014332, L484_014333, L484_014339, L484_014374, L484_014381, L484_014387, L484_014398, L484_014411, L484_014444, L484_014446, L484_014447,
L484_014477, L484_014516, L484_014517, L484_014519, L484_014520, L484_014521, L484_014554, L484_014602, L484_014604, L484_014619, L484_014634, L484_014647, L484_014669, L484_014670, L484_014681, L484_014708, L484_014763, L484_014780, L484_014804, L484_014806, L484_014817, L484_014820, L484_014821, L484_014865, L484_014880,
L484_014898, L484_014955, L484_014963, L484_014973, L484_014997, L484_015048, L484_015049, L484_015059, L484_015066, L484_015091, L484_015115, L484_015163, L484_015164, L484_015176, L484_015179, L484_015184, L484_015224, L484_015243, L484_015247, L484_015256, L484_015267, L484_015283, L484_015293, L484_015382, L484_015398,
L484_015413, L484_015424, L484_015425, L484_015428, L484_015429, L484_015451, L484_015464, L484_015489, L484_015498, L484_015504, L484_015517, L484_015520, L484_015541, L484_015555, L484_015569, L484_015595, L484_015611, L484_015613, L484_015618, L484_015621, L484_015640, L484_015658, L484_015662, L484_015669, L484_015681,
L484_015698, L484_015702, L484_015716, L484_015725, L484_015737, L484_015785, L484_015794, L484_015804, L484_015817, L484_015824, L484_015826, L484_015856, L484_015868, L484_015873, L484_015892, L484_015898, L484_015919, L484_015925, L484_015926, L484_015976, L484_015978, L484_015979, L484_015985, L484_015987, L484_015996,
L484_016013, L484_016014, L484_016016, L484_016027, L484_016028, L484_016034, L484_016053, L484_016070, L484_016078, L484_016085, L484_016162, L484_016165, L484_016173, L484_016179, L484_016191, L484_016193, L484_016194, L484_016215, L484_016216, L484_016231, L484_016260, L484_016293, L484_016304, L484_016311, L484_016316,
L484_016328, L484_016332, L484_016333, L484_016338, L484_016380, L484_016381, L484_016388, L484_016394, L484_016423, L484_016425, L484_016437, L484_016439, L484_016441, L484_016453, L484_016454, L484_016455, L484_016463, L484_016465, L484_016467, L484_016476, L484_016528, L484_016533, L484_016554, L484_016558, L484_016578,
L484_016587, L484_016593, L484_016601, L484_016604, L484_016605, L484_016609, L484_016614, L484_016638, L484_016665, L484_016669, L484_016701, L484_016720, L484_016722, L484_016728, L484_016733, L484_016840, L484_016843, L484_016861, L484_016872, L484_016905, L484_016994, L484_016995, L484_017001, L484_017002, L484_017009,
L484_017010, L484_017012, L484_017030, L484_017064, L484_017071, L484_017080, L484_017102, L484_017112, L484_017121, L484_017122, L484_017135, L484_017139, L484_017141, L484_017146, L484_017156, L484_017162, L484_017176, L484_017204, L484_017209, L484_017211, L484_017212, L484_017256, L484_017266, L484_017283, L484_017286,
L484_017302, L484_017315, L484_017326, L484_017327, L484_017330, L484_017347, L484_017351, L484_017353, L484_017355, L484_017357, L484_017366, L484_017377, L484_017392, L484_017405, L484_017433, L484_017445, L484_017474, L484_017480, L484_017481, L484_017505, L484_017517, L484_017518, L484_017524, L484_017551, L484_017561,
L484_017581, L484_017605, L484_017606, L484_017645, L484_017689, L484_017715, L484_017721, L484_017734, L484_017739, L484_017756, L484_017762, L484_017763, L484_017770, L484_017789, L484_017801, L484_017815, L484_017835, L484_017841, L484_017842, L484_017874, L484_017877, L484_017878, L484_017881, L484_017885, L484_017888,
L484_017912, L484_017928, L484_017931, L484_017939, L484_017943, L484_017947, L484_017948, L484_017962, L484_017983, L484_017995, L484_018019, L484_018029, L484_018032, L484_018033, L484_018034, L484_018059, L484_018061, L484_018064, L484_018092, L484_018101, L484_018110, L484_018134, L484_018147, L484_018174, L484_018212,
L484_018219, L484_018266, L484_018271, L484_018277, L484_018295, L484_018343, L484_018396, L484_018413, L484_018436, L484_018454, L484_018468, L484_018480, L484_018503, L484_018507, L484_018516, L484_018517, L484_018519, L484_018540, L484_018547, L484_018559, L484_018567, L484_018574, L484_018585, L484_018605, L484_018643,
L484_018644, L484_018656, L484_018663, L484_018670, L484_018730, L484_018737, L484_018766, L484_018767, L484_018775, L484_018794, L484_018852, L484_018872, L484_018873, L484_018925, L484_018962, L484_018966, L484_018980, L484_019009, L484_019013, L484_019030, L484_019102, L484_019107, L484_019116, L484_019121, L484_019132,
L484_019144, L484_019153, L484_019154, L484_019158, L484_019162, L484_019178, L484_019196, L484_019226, L484_019227, L484_019244, L484_019245, L484_019253, L484_019281, L484_019299, L484_019300, L484_019304, L484_019305, L484_019316, L484_019317, L484_019323, L484_019324, L484_019351, L484_019358, L484_019362, L484_019363,
L484_019373, L484_019384, L484_019389, L484_019394, L484_019407, L484_019411, L484_019455, L484_019481, L484_019489, L484_019523, L484_019526, L484_019527, L484_019541, L484_019543, L484_019551, L484_019574, L484_019581, L484_019588, L484_019608, L484_019609, L484_019625, L484_019641, L484_019649, L484_019661, L484_019664,
L484_019676, L484_019742, L484_019747, L484_019768, L484_019770, L484_019802, L484_019808, L484_019827, L484_019844, L484_019865, L484_019869, L484_019876, L484_019907, L484_019946, L484_019956, L484_019974, L484_019977, L484_019992, L484_019994, L484_020009, L484_020039, L484_020054, L484_020072, L484_020108, L484_020123,
L484_020125, L484_020127, L484_020129, L484_020133, L484_020142, L484_020178, L484_020179, L484_020185, L484_020189, L484_020222, L484_020227, L484_020232, L484_020235, L484_020238, L484_020263, L484_020276, L484_020293, L484_020301, L484_020303, L484_020333, L484_020338, L484_020346, L484_020360, L484_020369, L484_020374,
L484_020377, L484_020390, L484_020410, L484_020415, L484_020431, L484_020438, L484_020445, L484_020450, L484_020457, L484_020464, L484_020494, L484_020495, L484_020502, L484_020512, L484_020533, L484_020571, L484_020586, L484_020642, L484_020649, L484_020659, L484_020661, L484_020693, L484_020700, L484_020721, L484_020729,
L484_020747, L484_020767, L484_020807, L484_020812, L484_020813, L484_020830, L484_020832, L484_020852, L484_020886, L484_020897, L484_020903, L484_020905, L484_020908, L484_020909, L484_020949, L484_020954, L484_020976, L484_020984, L484_020997, L484_020999, L484_021022, L484_021025, L484_021058, L484_021068, L484_021069,
L484_021084, L484_021110, L484_021111, L484_021137, L484_021173, L484_021180, L484_021195, L484_021205, L484_021206, L484_021209, L484_021215, L484_021231, L484_021238, L484_021240, L484_021245, L484_021249, L484_021254, L484_021257, L484_021270, L484_021280, L484_021284, L484_021300, L484_021303, L484_021348, L484_021349,
L484_021357, L484_021368, L484_021369, L484_021393, L484_021399, L484_021416, L484_021417, L484_021428, L484_021434, L484_021466, L484_021473, L484_021496, L484_021511, L484_021566, L484_021569, L484_021579, L484_021584, L484_021590, L484_021626, L484_021632, L484_021641, L484_021642, L484_021669, L484_021708, L484_021720,
L484_021734, L484_021765, L484_021776, L484_021807, L484_021817, L484_021871, L484_021885, L484_021930, L484_021946, L484_021947, L484_021955, L484_021966, L484_021967, L484_021968, L484_021975, L484_022003, L484_022004, L484_022020, L484_022021, L484_022029, L484_022062, L484_022073, L484_022081, L484_022104, L484_022110,
L484_022144, L484_022145, L484_022185, L484_022204, L484_022206, L484_022221, L484_022222, L484_022228, L484_022233, L484_022248, L484_022268, L484_022282, L484_022286, L484_022295, L484_022311, L484_022318, L484_022319, L484_022335, L484_022362, L484_022364, L484_022393, L484_022402, L484_022406, L484_022434, L484_022469,
L484_022472, L484_022485, L484_022491, L484_022501, L484_022527, L484_022546, L484_022621, L484_022622, L484_022630, L484_022641, L484_022661, L484_022668, L484_022678, L484_022683, L484_022689, L484_022699, L484_022700, L484_022705, L484_022709, L484_022711, L484_022721, L484_022746, L484_022747, L484_022752, L484_022754,
L484_022763, L484_022764, L484_022784, L484_022799, L484_022805, L484_022818, L484_022834, L484_022836, L484_022860, L484_022892, L484_022919, L484_022938, L484_022958, L484_022972, L484_022984, L484_023026, L484_023050, L484_023090, L484_023106, L484_023120, L484_023149, L484_023178, L484_023206, L484_023218, L484_023221,
L484_023226, L484_023227, L484_023248, L484_023250, L484_023269, L484_023270, L484_023271, L484_023280, L484_023349, L484_023351, L484_023356, L484_023364, L484_023365, L484_023377, L484_023392, L484_023483, L484_023499, L484_023505, L484_023522, L484_023526, L484_023527, L484_023548, L484_023559, L484_023579, L484_023593,
L484_023634, L484_023687, L484_023703, L484_023712, L484_023713, L484_023714, L484_023740, L484_023760, L484_023781, L484_023791, L484_023812, L484_023866, L484_023868, L484_023869, L484_023872, L484_023910, L484_023915, L484_023923, L484_023924, L484_023929, L484_023965, L484_023981, L484_023988, L484_024009, L484_024013,
L484_024044, L484_024097, L484_024143, L484_024155, L484_024163, L484_024171, L484_024178, L484_024194, L484_024257, L484_024271, L484_024302, L484_024326, L484_024359, L484_024366, L484_024381, L484_024422, L484_024431, L484_024432, L484_024439, L484_024450, L484_024469, L484_024475, L484_024479, L484_024480, L484_024484,
L484_024487, L484_024499, L484_024563, L484_024573, L484_024585, L484_024601, L484_024616, L484_024625, L484_024629, L484_024632, L484_024642, L484_024657, L484_024661, L484_024702, L484_024708, L484_024709, L484_024721, L484_024734, L484_024735, L484_024746, L484_024751, L484_024772, L484_024779, L484_024791, L484_024800,
L484_024807, L484_024815, L484_024820, L484_024824, L484_024830, L484_024842, L484_024893, L484_024901, L484_024902, L484_024905, L484_024914, L484_024937, L484_024938, L484_024940, L484_024955, L484_024983, L484_024996, L484_024997, L484_025007, L484_025013, L484_025019, L484_025029, L484_025040, L484_025047, L484_025062,
L484_025121, L484_025144, L484_025156, L484_025159, L484_025174, L484_025175, L484_025183, L484_025189, L484_025283, L484_025287, L484_025304, L484_025316, L484_025329, L484_025425, L484_025452, L484_025453, L484_025454, L484_025473, L484_025482, L484_025510, L484_025521, L484_025525, L484_025544, L484_025550, L484_025555,
L484_025562, L484_025564, L484_025597, L484_025611, L484_025650, L484_025651, L484_025658, L484_025662, L484_025671, L484_025676, L484_025684, L484_025685, L484_025695, L484_025696, L484_025699, L484_025717, L484_025730, L484_025740, L484_025771, L484_025782, L484_025783, L484_025797, L484_025811, L484_025823, L484_025847,
L484_025863, L484_025869, L484_025882, L484_025889, L484_025891, L484_025893, L484_025899, L484_025904, L484_025912, L484_025926, L484_025951, L484_025966, L484_025972, L484_025973, L484_026007, L484_026010, L484_026015, L484_026017, L484_026026, L484_026036, L484_026049, L484_026050, L484_026054, L484_026060, L484_026064,
L484_026066, L484_026089, L484_026099, L484_026126, L484_026132, L484_026136, L484_026161, L484_026183, L484_026200, L484_026201, L484_026212, L484_026213, L484_026274, L484_026295, L484_026321, L484_026330, L484_026382, L484_026383, L484_026391, L484_026399, L484_026419, L484_026421, L484_026423, L484_026440, L484_026465,
L484_026497, L484_026517, L484_026526, L484_026548, L484_026574, L484_026575, L484_026578, L484_026609, L484_026626, L484_026628, L484_026690, L484_026699, L484_026707, L484_026710, L484_026712, L484_026722, L484_026724, L484_026726, L484_026734, L484_026736, L484_026763, L484_026777, L484_026787, L484_026792, L484_026809,
L484_026811, L484_026820, L484_026835, L484_026836, L484_026850, L484_026858, L484_026896, L484_026902, L484_026905, L484_026908, L484_026911, L484_026916, L484_026917, L484_026939, L484_026941, L484_027017, L484_027022, L484_027041, L484_027050, L484_027071, L484_027091, L484_027093, L484_027097, L484_027099, L484_027101,
L484_027106, L484_027125, L484_027139, L484_027151, L484_027168, L484_027170, L484_027186, L484_027187, L484_027198, L484_027199, L484_027213, L484_027223, L484_027224, L484_027236, L484_027281, L484_027302, L484_027303, L484_027306, L484_027307, L484_027310, L484_027314, L484_027324, L484_027382, L484_027393, L484_027414,
L484_027422, L484_027440, L484_027450, L484_027463, L484_027465, L484_027474, L484_027477, L484_027483, L484_027496, L484_027509, L484_027519, L484_027520, L484_027526, L484_027534, L484_027544, L484_027564, L484_027604, L484_027610, L484_027618, L484_027648, L484_027652, L484_027659, L484_027667, L484_027695, L484_027697,
L484_027700, L484_027701, L484_027702, L484_027718, L484_027727, L484_027749, L484_027764, L484_027780, L484_027786, L484_027816, L484_027855, L484_027865, L484_027958, L484_027974, L484_027975, L484_028023, L484_028026, L484_028098, Mitochondrial, OTU, Putative, Ras-related, Ubiquitin-60S
